Pathway: Sulfur metabolism - Polaribacter sp. Q13
KEGG pathway polq00920
Organism: Polaribacter sp. Q13 (Prokaryotes > Bacteria > Bacteroidota > Polaribacter)
Projected from a reference pathway through KEGG orthologs, so not all of it need apply to this organism.
Class: Metabolism > Energy metabolism

Cysteine biosynthesis, serine => cysteine (module M00021, complete in this genome):
1) L-Serine => O-Acetyl-L-serine. L-Serine + Acetyl-CoA <=> O-Acetyl-L-serine + CoA (R00586, EC 2.3.1.30). Catalysed by serine O-acetyltransferase: JOP69_15045.
2) O-Acetyl-L-serine + Hydrogen sulfide => L-Cysteine. O-Acetyl-L-serine + Hydrogen sulfide <=> L-Cysteine + Acetate (R00897, EC 2.5.1.47). Catalysed by cysteine synthase: cysK (JOP69_17590).

Assimilatory sulfate reduction, sulfate => H2S (module M00176, partly present):
1) Sulfate <=> Adenylyl sulfate. ATP + Sulfate <=> Diphosphate + Adenylyl sulfate (R00529, EC 2.7.7.4). Catalysed by sulfate adenylyltransferase subunit 1: JOP69_15015; sulfate adenylyltransferase subunit 2: cysD (JOP69_15010).
2) Adenylyl sulfate => 3'-Phosphoadenylyl sulfate. Reaction R00509. No gene is listed for this step.
3) 3'-Phosphoadenylyl sulfate => Sulfite. Thioredoxin + 3'-Phosphoadenylyl sulfate <=> Thioredoxin disulfide + Sulfite + Adenosine 3',5'-bisphosphate (R02021, EC 1.8.4.8). Catalysed by phosphoadenosine phosphosulfate reductase: JOP69_15005.
4) Sulfite <=> Hydrogen sulfide. Hydrogen sulfide + 3 NADP+ + 3 H2O <=> Sulfite + 3 NADPH + 3 H+ (R00858, EC 1.8.1.2). Catalysed by sulfite reductase (NADPH) flavoprotein alpha-component: JOP69_05805. Alternatively: Hydrogen sulfide + 6 Oxidized ferredoxin + 3 H2O <=> Sulfite + 6 Reduced ferredoxin + 6 H+ (R00859, EC 1.8.7.1). Catalysed by sulfite reductase (ferredoxin): JOP69_15020.

Further reactions:
3'-Phosphoadenylyl sulfate => Adenylyl sulfate. 3'-Phosphoadenylyl sulfate + H2O <=> Adenylyl sulfate + Orthophosphate (R00508, EC 3.1.3.7). Catalysed by bifunctional oligoribonuclease and PAP phosphatase NrnA: JOP69_05260, JOP69_05510.
O-Succinyl-L-homoserine + Hydrogen sulfide => Succinate + L-Homocysteine. O-Succinyl-L-homoserine + Hydrogen sulfide <=> L-Homocysteine + Succinate (R01288, EC 2.5.1.-). Catalysed by O-succinylhomoserine sulfhydrylase: JOP69_14970.
Hydrogen sulfide => Polysulfide. n Hydrogen sulfide + n Quinone <=> Polysulfide + n Hydroquinone (R10152, EC 1.8.5.4). Catalysed by sulfide:quinone oxidoreductase: JOP69_13290.
Thiosulfate => Sulfite. Thiosulfate + Cyanide ion <=> Sulfite + Thiocyanate (R01931, EC 2.8.1.1). Catalysed by thiosulfate/3-mercaptopyruvate sulfurtransferase: JOP69_03040.

Modules complete in this genome:
Cysteine biosynthesis, serine => cysteine (M00021)
